Archaeal ribosomal proteins in Megamonas hypermegale NCTC10570

Genome GCF_900187035.1 (Negativicutes); 1 of 33 orthologous groups present.

- Rpl7Ae, Ribosomal protein L7Ae (RNA K-turn-binding protein) (COG1358): CKV65_RS04020 (WP_027890459.1, 104 aa), CKV65_RS07360 (WP_051177557.1, 78 aa)
Not found in this genome: RPP1A (COG2058), RPL13 (COG4352), RPL14A (COG2163), RPL15A (COG1632), RPL18A (COG1727), RPL19A (COG2147), RPL20A (COG2157), RPL21A (COG2139), RPL24A (COG2075), RPL30E (COG1911), RPL31A (COG2097), Rpl32e (COG1717), RPL34A (COG2174), Rpl35A (COG2451), RPL43A (COG1997), RPL37A (COG2126), RPL39 (COG2167), RPL40A (COG1552), RPL42A (COG1631), RPS3A (COG1890), RPS4A (COG1471), RPS6A (COG2125), RPS8A (COG2007), RPS17A (COG1383), RPS19A (COG2238), RPS24A (COG2004), RPS25 (COG4901), RPS26B (COG4830), RPS27ae (COG1998), RPS27A (COG2051), RPS28A (COG2053), RPS30 (COG4919)
